A KEGG organism pathway
Organism: Christiangramia fulva (Prokaryotes > Bacteria > Bacteroidota > Christiangramia)
Genes are placed on KEGG's reference pathway by orthology. The organism may not use every step.

Genes:
* rpoB (C7S20_11085): DNA-directed RNA polymerase subunit beta [K03043; EC 2.7.7.6]
* rpoC (C7S20_11090): DNA-directed RNA polymerase subunit beta' [K03046; EC 2.7.7.6]
* C7S20_01985: DNA-directed RNA polymerase subunit alpha [K03040; EC 2.7.7.6]
* C7S20_18425: hypothetical protein [K03048]

The pathway described above: RNA polymerase - Christiangramia fulva
KEGG pathway grs03020
Class: Genetic Information Processing > Transcription
